Organism: Parasphingorhabdus marina DSM 22363. Proteins placed by automatic annotation (unreviewed entries).

Sub-pathway: L-glutamate from L-proline
Step 2 of 2: L-glutamate gamma-semialdehyde dehydrogenase (EC 1.2.1.88); proline dehydrogenase (EC 1.5.5.2). Genes: SAMN02745824_2667 (A0A1N6G3X6)
  L-glutamate 5-semialdehyde + NAD(+) + H2O = L-glutamate + NADH + 2 H(+) [RHEA:30235]
  L-proline + a quinone = (S)-1-pyrroline-5-carboxylate + a quinol + H(+) [RHEA:23784]

Pathway: L-proline degradation into L-glutamate (amino-acid degradation) in Parasphingorhabdus marina DSM 22363.
